CTP biosynthesis via de novo pathway in Hydrogenobacter thermophilus TK-6

Class: Pyrimidine metabolism. Proteins placed by automatic annotation (unreviewed entries).

Sub-pathway: UDP from UMP (UMPK route)
Step 1 of 1: UMP kinase (EC 2.7.4.22). Genes: pyrH (HTH_0692, D3DH50)
  UMP + ATP = UDP + ADP [RHEA:24400]

Sub-pathway: CTP from UDP
Step 2 of 2: CTP synthase (glutamine hydrolyzing) (EC 6.3.4.2). Genes: pyrG (HTH_1455, D3DJA3)
  UTP + L-glutamine + ATP + H2O = CTP + L-glutamate + ADP + phosphate + 2 H(+) [RHEA:26426]
  UTP + NH4(+) + ATP = CTP + ADP + phosphate + 2 H(+) [RHEA:16597]
  L-glutamine + H2O = L-glutamate + NH4(+) [RHEA:15889]
